Lipoprotein biosynthesis (diacylglyceryl transfer) in Paraburkholderia largidicola

Class: Protein modification. Proteins placed by automatic annotation (unreviewed entries).

Member: phosphatidylglycerol--prolipoprotein diacylglyceryl transferase (EC 2.5.1.145). Genes: lgt (PPGU16_24150, A0A7I8BLY5)
  L-cysteinyl-[prolipoprotein] + a 1,2-diacyl-sn-glycero-3-phospho-(1'-sn-glycerol) = an S-1,2-diacyl-sn-glyceryl-L-cysteinyl-[prolipoprotein] + sn-glycerol 1-phosphate + H(+) [RHEA:56712]
